Organism: Paralcaligenes KSB-10, genome GCF_021266465.1 (Betaproteobacteria); 9 of 9 orthologous groups of one pathway present.

- LpxA, Acyl-[acyl carrier protein]--UDP-N-acetylglucosamine O-acyltransferase (COG1043; EC 2.3.1.129): LSG25_RS02970 (WP_232743233.1, 264 aa), LSG25_RS14370 (WP_232744706.1, 217 aa)
- LpxC, UDP-3-O-acyl-N-acetylglucosamine deacetylase (COG0774; EC 3.5.1.108): LSG25_RS08080 (WP_232744160.1, 307 aa)
- LpxD, UDP-3-O-[3-hydroxymyristoyl] glucosamine N-acyltransferase (COG1044; EC 2.3.1.191): LSG25_RS02980 (WP_232743235.1, 364 aa), LSG25_RS05935 (WP_232743776.1, 1372 aa), LSG25_RS14450 (WP_232741611.1, 221 aa)
- LpxB, Lipid A disaccharide synthetase (COG0763; EC 2.4.1.182): LSG25_RS02965 (WP_232743232.1, 414 aa)
- LpxK, Tetraacyldisaccharide-1-P 4'-kinase (Lipid A 4'-kinase) (COG1663; EC 2.7.1.130): LSG25_RS00820 (WP_232742844.1, 358 aa)
- KdsA, 3-deoxy-D-manno-octulosonic acid (KDO) 8-phosphate synthase (COG2877; EC 2.5.1.55): LSG25_RS06305 (WP_232743845.1, 284 aa)
- KdsB, CMP-2-keto-3-deoxyoctulosonic acid synthetase (COG1212; EC 2.7.7.38): LSG25_RS00810 (WP_232742842.1, 254 aa)
- KdtA, 3-deoxy-D-manno-octulosonic-acid transferase (COG1519; EC 2.4.99.12;EC 2.4.99.13): LSG25_RS14185 (WP_232741562.1, 445 aa)
- LpxP, Palmitoleoyl-ACP: Kdo2-lipid-IV acyltransferase (COG1560; EC 2.3.1.242): LSG25_RS01055 (WP_232742882.1, 292 aa), LSG25_RS17570 (WP_232742175.1, 296 aa), LSG25_RS17575 (WP_232742176.1, 282 aa)

Pathway or system: Lipid A biosynthesis.
